EMBL GEMs Ottowia thiooxydans DSM 14619: Valine, leucine and isoleucine degradation
Organism: Ottowia thiooxydans DSM 14619
5 reactions and 5 genes.
The model file names no subsystems; reactions are grouped by the subsystem or pathway that their identifiers have in BiGG, VMH, KEGG or MetaCyc, so a group may be only a fragment of its pathway.

reaction | equation | compartment | EC | gene rule | PMID
ECOAH12: 3-hydroxyacyl-CoA dehydratase (3-hydroxyisobutyryl-CoA) (mitochondria) | H2O + 2-Methylprop-2-enoyl-CoA → (S)-3-Hydroxyisobutyryl-CoA | cytosol | 4.2.1.17 | - | -
ECOAH9ir: 2 Methylprop 2 enoyl CoA  2 Methylbut 2 enoyl CoA | H2O + Trans-2-Methylbut-2-enoyl-CoA ⇌ (S)-3-Hydroxy-2-methylbutyryl-CoA | cytosol | 4.2.1.17 | WP_051235820.1 or WP_051236843.1 | -
HACD9: 3 hydroxyacyl CoA dehydrogenase  2 Methylacetoacetyl CoA | NAD+ + (S)-3-Hydroxy-2-methylbutyryl-CoA ⇌ H+ + NADH + 2-Methyl-3-acetoacetyl-CoA | cytosol | 1.1.1.35 | WP_028602024.1 | -
MACCOAT: 2-Methylacetyl-CoA thiolase | CoA + 2-Methyl-3-acetoacetyl-CoA → Acetyl-CoA + Propanoyl-CoA | cytosol | 2.3.1.9 | WP_028602025.1 or WP_028604046.1 | -
OIVD3: 2-oxoisovalerate dehydrogenase (acylating; 3-methyl-2-oxopentanoate) | (S)-3-Methyl-2-oxopentanoate + CoA + NAD+ → CO2 + NADH + 2-Methylbutanoyl-CoA | cytosol | 1.2.1.25 | - | -